A KEGG organism pathway
Organism: Geospiza fortis (medium ground-finch) (Eukaryotes > Animals > Birds > Passeriformes)
Projected from a reference pathway through KEGG orthologs, so not all of it need apply to this organism.

Interactions and regulation (reference wiring, genes placed by orthology)
Key: -> activation, -| inhibition, => induced expression, =| repressed expression, --- binding, -+- dissociation, ..> indirect effect, -/- lost interaction, ... state change.
L-Leucine -| SESN2
SESN2 -| MIOS group (MIOS, SEH1L, WDR24, WDR59, SEC13)
MIOS group -| DEPDC5/NPRL2/NPRL3
DEPDC5/NPRL2/NPRL3 -| RRAGA
RRAGA --- RRAGD/RRAGC
AMP -> PRKAA2/PRKAA1/102044941 [PRKAA]
PRKAA2/PRKAA1/102044941 [PRKAA] -> the complex of TSC1/TSC2 + TBC1D7 (phosphorylation)
PRKAA2/PRKAA1/102044941 [PRKAA] -| MTOR (phosphorylation)
the complex of TSC1/TSC2 + TBC1D7 -| RHEB
RHEB -> MTOR
MTOR --- MLST8; TELO2; RPTOR; TTI1
MTOR -> CLIP1; GRB10; LPIN1/LPIN3/LPIN2; RPS6KB1 (phosphorylation)
MTOR -| ULK1/ULK2 (phosphorylation)
TELO2 --- TTI1
RPS6KB1 -> EIF4B; RPS6 (phosphorylation)
the complex of STK11 + STRADA/STRADB + CAB39/CAB39L -> PRKAA2/PRKAA1/102044941 [PRKAA] (phosphorylation)
SLC38A9 -> LAMTOR2/LAMTOR3/LAMTOR5
LAMTOR2/LAMTOR3/LAMTOR5 -> the complex of RRAGA + RRAGD/RRAGC
the complex of RRAGA + RRAGD/RRAGC -> MTOR
ATP6V1A group (ATP6V1A, ATP6V1B2, ATP6V1B1, ATP6V1C2, ATP6V1C1, ATP6V1D, ATP6V1E1, ATP6V1G3, ATP6V1G1, ATP6V1H) -> LAMTOR2/LAMTOR3/LAMTOR5
FNIP1/FNIP2 --- FLCN
the complex of FLCN + FNIP1/FNIP2 -> the complex of RRAGA + RRAGD/RRAGC
SKP2 -| RRAGA (ubiquitination)
RNF152 -| RRAGA (ubiquitination)
WNT1 group (WNT1, WNT2B, WNT2, WNT3, WNT3A, WNT4, WNT5B, WNT5A, WNT6, WNT7A, WNT7B, WNT8B, WNT8A, WNT9A, WNT9B, WNT10A, WNT11, WNT16, 106631805 [WNT4], 102037571 [WNT11]) -> the complex of FZD7 group (FZD7, FZD1, FZD3, FZD4, FZD5, FZD6, FZD9, FZD10, 102043157 [FZD2], 102043328 [FZD2]) + LRP5/LRP6
the complex of FZD7 group + LRP5/LRP6 -> DVL3/DVL1
DVL3/DVL1 -| GSK3B
GSK3B -> the complex of TSC1/TSC2 + TBC1D7 (phosphorylation)
FZD7 group --- LRP5/LRP6
TNFRSF1A -> IKBKB
IKBKB -| the complex of TSC1/TSC2 + TBC1D7 (phosphorylation)
DEPTOR/102044854 [DEPTOR] -| MTOR
PTEN -| Phosphatidylinositol-3,4,5-trisphosphate (phosphorylation)
Phosphatidylinositol-3,4,5-trisphosphate -> PDPK1
PDPK1 -> AKT1/AKT3 (phosphorylation)
AKT1/AKT3 -> CHUK
AKT1/AKT3 -| the complex of TSC1/TSC2 + TBC1D7 (phosphorylation)
CHUK -> MTOR (phosphorylation)
MTOR --- RICTOR
MTOR -> RHOA; PRKCA/PRKCB/102040754 [PRKCG]; SGK1 (phosphorylation)
RICTOR --- MAPKAP1; PRR5/PRR5L
IGF1/INS -> IGF1R/INSR
IGF1R/INSR -> GRB2; IRS1
GRB2 -> SOS2/SOS1
SOS2/SOS1 -> HRAS/KRAS/NRAS
HRAS/KRAS/NRAS -> BRAF/RAF1
BRAF/RAF1 -> MAP2K1/MAP2K2 (phosphorylation)
MAP2K1/MAP2K2 -> MAPK1 (phosphorylation)
MAPK1 -> RPS6KA3 group (RPS6KA3, RPS6KA6, RPS6KA1, RPS6KA2) (phosphorylation)
MAPK1 -| the complex of TSC1/TSC2 + TBC1D7 (phosphorylation)
RPS6KA3 group -| the complex of TSC1/TSC2 + TBC1D7 (phosphorylation)
IRS1 -> PIK3CB group (PIK3CB, PIK3CD, PIK3CA, PIK3R1, PIK3R2, PIK3R3) (phosphorylation)
PIK3CB group -> Phosphatidylinositol-3,4,5-trisphosphate
PIK3CB group -> MTOR (phosphorylation)
GRB10 -| IGF1R/INSR
RPS6KB1 -| IRS1 (phosphorylation)

Genes
SLC7A5 (102035013): solute carrier family 7 member 5 [K13780]
SLC38A9 (102045065): solute carrier family 38 member 9 [K14995]
ATP6V1A (102038391): ATPase H+ transporting V1 subunit A [K02145; EC 7.1.2.2]
ATP6V1B2 (102037079): V-type proton ATPase subunit B [K02147]
ATP6V1B1 (102038205): ATPase H+ transporting V1 subunit B1 [K02147]
ATP6V1C2 (102033157): ATPase H+ transporting V1 subunit C2 [K02148]
ATP6V1C1 (102036816): ATPase H+ transporting V1 subunit C1 [K02148]
ATP6V1D (102032589): ATPase H+ transporting V1 subunit D [K02149]
ATP6V1E1 (102032230): ATPase H+ transporting V1 subunit E1 [K02150]
ATP6V1G3 (102035397): ATPase H+ transporting V1 subunit G3 [K02152]
ATP6V1G1 (102043965): ATPase H+ transporting V1 subunit G1 [K02152]
ATP6V1H (102031430): ATPase H+ transporting V1 subunit H [K02144]
LAMTOR2 (102036612): late endosomal/lysosomal adaptor, MAPK and MTOR activator 2 [K20398]
LAMTOR3 (102037306): late endosomal/lysosomal adaptor, MAPK and MTOR activator 3 [K04370]
LAMTOR5 (102031736): late endosomal/lysosomal adaptor, MAPK and MTOR activator 5 [K16344]
FLCN (102041065): folliculin [K09594]
FNIP1 (102037932): folliculin interacting protein 1 [K20400]
FNIP2 (102042273): folliculin interacting protein 2 [K20401]
RRAGA (102031852): ras-related GTP-binding protein A [K16185]
RRAGD (102038900): Ras related GTP binding D [K16186]
RRAGC (102041314): Ras related GTP binding C [K16186]
SESN2 (102037166): sestrin-2 [K20394]
CASTOR2 (102032956): GATS protein like 2 [K23081]
MIOS (102031823): meiosis regulator for oocyte development [K20407]
SEH1L (102033385): SEH1 like nucleoporin [K14299]
WDR24 (102040278): WD repeat domain 24 [K20408]
WDR59 (102043470): WD repeat domain 59 [K20409]
SEC13 (102036100): SEC13 homolog, nuclear pore and COPII coat complex component [K14004]
DEPDC5 (102034888): DEP domain containing 5 [K20404]
NPRL2 (102044397): NPR2-like, GATOR1 complex subunit [K20405]
NPRL3 (102034685): NPR3 like, GATOR1 complex subunit [K20406]
SKP2 (102037500): S-phase kinase associated protein 2 [K03875]
RNF152 (102045189): ring finger protein 152 [K15705; EC 2.3.2.27]
RPTOR (102035893): regulatory associated protein of MTOR complex 1 [K07204]
MTOR (102034190): mechanistic target of rapamycin [K07203; EC 2.7.11.1]
102044854: DEP domain-containing mTOR-interacting protein-like [K20402]
DEPTOR (102044896): DEP domain containing MTOR interacting protein [K20402]
MLST8 (102040566): MTOR associated protein, LST8 homolog [K08266]
TELO2 (102035871): telomere maintenance 2 [K11137]
TTI1 (102040377): TELO2 interacting protein 1 [K20403]
CLIP1 (102031726): CAP-Gly domain containing linker protein 1 [K10421]
GRB10 (102033131): growth factor receptor bound protein 10 [K20064]
LPIN1 (102032497): lipin 1 [K15728; EC 3.1.3.4]
LPIN3 (102032547): lipin 3 [K15728; EC 3.1.3.4]
LPIN2 (102039226): lipin 2 [K15728; EC 3.1.3.4]
ULK1 (102038562): unc-51 like autophagy activating kinase 1 [K21357; EC 2.7.11.1]
ULK2 (102038744): unc-51 like autophagy activating kinase 2 [K08269; EC 2.7.11.1]
EIF4E2 (102038549): eukaryotic translation initiation factor 4E family member 2 [K03259]
EIF4E1B (102040652): eukaryotic translation initiation factor 4E family member 1B [K03259]
EIF4E (102045616): eukaryotic translation initiation factor 4E [K03259]
RPS6KB1 (102036821): ribosomal protein S6 kinase B1 [K04688; EC 2.7.11.1]
EIF4B (102034545): eukaryotic translation initiation factor 4B [K03258]
RPS6 (102032769): ribosomal protein S6 [K02991]
STRADA (102031857): STE20-related kinase adaptor alpha [K08271]
STRADB (102044106): STE20-related kinase adaptor beta [K17532]
STK11 (102045531): serine/threonine kinase 11 [K07298; EC 2.7.11.1]
CAB39 (102041350): calcium binding protein 39 [K08272]
CAB39L (102043462): calcium binding protein 39 like [K08272]
PRKAA2 (102031783): protein kinase AMP-activated catalytic subunit alpha 2 [K07198; EC 2.7.11.31]
PRKAA1 (102038682): protein kinase AMP-activated catalytic subunit alpha 1 [K07198; EC 2.7.11.31]
102044941: 5'-AMP-activated protein kinase catalytic subunit alpha-1 [K07198; EC 2.7.11.31]
TSC1 (102040493): tuberous sclerosis 1 [K07206]
TSC2 (102039715): tuberous sclerosis 2 [K07207]
TBC1D7 (102036869): TBC1 domain family member 7 [K20396]
RHEB (102045581): Ras homolog enriched in brain [K07208]
WNT1 (102033698): Wnt family member 1 [K03209]
WNT2B (102039793): Wnt family member 2B [K00182]
WNT2 (102040836): Wnt family member 2 [K00182]
WNT3 (102040466): Wnt family member 3 [K00312]
WNT3A (102042820): Wnt family member 3A [K00312]
WNT4 (102040060): Wnt family member 4 [K00408]
106631805: protein Wnt-4-like [K00408]
WNT5B (102035335): Wnt family member 5B [K00444]
WNT5A (102037267): Wnt family member 5A [K00444]
WNT6 (102035490): Wnt family member 6 [K00445]
WNT7A (102043987): Wnt family member 7A [K00572]
WNT7B (102044794): Wnt family member 7B [K00572]
WNT8B (102039167): Wnt family member 8B [K00714]
WNT8A (102042115): Wnt family member 8A [K00714]
WNT9A (102036952): Wnt family member 9A [K01064]
WNT9B (102040292): Wnt family member 9B [K01064]
WNT10A (102035663): Wnt family member 10A [K01357]
WNT11 (102036206): Wnt family member 11 [K01384]
102037571: protein Wnt-11b-like [K01384]
WNT16 (102041852): Wnt family member 16 [K01558]
FZD7 (102033704): frizzled class receptor 7 [K02432]
FZD1 (102044783): frizzled class receptor 1 [K02432]
102043157: frizzled-2 [K02235]
102043328: frizzled-2-like [K02235]
FZD3 (102041877): frizzled class receptor 3 [K02329]
FZD4 (102036074): frizzled class receptor 4 [K02354]
FZD5 (102033033): frizzled class receptor 5 [K02375]
FZD6 (102036992): frizzled class receptor 6 [K02376]
FZD9 (102034797): frizzled class receptor 9 [K02842]
FZD10 (102040561): frizzled class receptor 10 [K02842]
LRP5 (102043682): LDL receptor related protein 5 [K03068]
LRP6 (102045063): LDL receptor related protein 6 [K03068]
DVL3 (102039062): dishevelled segment polarity protein 3 [K02353]
DVL1 (102042753): dishevelled segment polarity protein 1 [K02353]
GSK3B (102034944): glycogen synthase kinase 3 beta [K03083; EC 2.7.11.26]
TNFRSF1A (102036131): TNF receptor superfamily member 1A [K03158]
IKBKB (102035648): inhibitor of nuclear factor kappa B kinase subunit beta [K07209; EC 2.7.11.10]
INS (102044590): insulin [K04526]
IGF1 (102032215): insulin like growth factor 1 [K05459]
INSR (102036061): insulin receptor [K04527; EC 2.7.10.1]
IGF1R (102036037): insulin like growth factor 1 receptor [K05087; EC 2.7.10.1]
GRB2 (102038068): growth factor receptor bound protein 2 [K04364]
SOS2 (102033314): SOS Ras/Rho guanine nucleotide exchange factor 2 [K03099]
SOS1 (102038427): SOS Ras/Rac guanine nucleotide exchange factor 1 [K03099]
HRAS (102044012): HRas proto-oncogene, GTPase [K02833]
KRAS (102035876): KRAS proto-oncogene, GTPase [K07827]
NRAS (102039955): neuroblastoma RAS viral oncogene homolog [K07828]
BRAF (102032961): B-Raf proto-oncogene, serine/threonine kinase [K04365; EC 2.7.11.1]
RAF1 (102034977): Raf-1 proto-oncogene, serine/threonine kinase [K04366; EC 2.7.11.1]
MAP2K1 (102031727): mitogen-activated protein kinase kinase 1 [K04368; EC 2.7.12.2]
MAP2K2 (102041148): mitogen-activated protein kinase kinase 2 [K04369; EC 2.7.12.2]
MAPK1 (102043401): mitogen-activated protein kinase 1 [K04371; EC 2.7.11.24]
RPS6KA3 (102034354): ribosomal protein S6 kinase A3 [K04373; EC 2.7.11.1]
RPS6KA6 (102035007): ribosomal protein S6 kinase A6 [K04373; EC 2.7.11.1]
RPS6KA1 (102038515): ribosomal protein S6 kinase A1 [K04373; EC 2.7.11.1]
RPS6KA2 (102044170): ribosomal protein S6 kinase A2 [K04373; EC 2.7.11.1]
IRS1 (102044407): insulin receptor substrate 1 [K16172]
PIK3R1 (102032353): phosphoinositide-3-kinase regulatory subunit 1 [K02649]
PIK3R2 (102035891): phosphoinositide-3-kinase regulatory subunit 2 [K02649]
PIK3R3 (102039817): phosphoinositide-3-kinase regulatory subunit 3 [K02649]
PIK3CB (102040845): phosphatidylinositol-4,5-bisphosphate 3-kinase catalytic subunit beta [K00922; EC 2.7.1.153]
PIK3CD (102040853): phosphatidylinositol-4,5-bisphosphate 3-kinase catalytic subunit delta [K00922; EC 2.7.1.153]
PIK3CA (102042284): phosphatidylinositol-4,5-bisphosphate 3-kinase catalytic subunit alpha [K00922; EC 2.7.1.153]
PTEN (102039901): phosphatase and tensin homolog [K01110; EC 3.1.3.16, 3.1.3.48, 3.1.3.67]
PDPK1 (102032960): 3-phosphoinositide dependent protein kinase 1 [K06276; EC 2.7.11.1]
AKT1 (102036745): AKT serine/threonine kinase 1 [K04456; EC 2.7.11.1]
AKT3 (102036791): AKT serine/threonine kinase 3 [K04456; EC 2.7.11.1]
CHUK (102042264): conserved helix-loop-helix ubiquitous kinase [K04467; EC 2.7.11.10]
MAPKAP1 (102033267): mitogen-activated protein kinase associated protein 1 [K20410]
RICTOR (102035806): RPTOR independent companion of MTOR complex 2 [K08267]
PRR5 (102036495): proline rich 5 [K20411]
PRR5L (102040366): proline rich 5 like [K20411]
RHOA (102034459): ras homolog family member A [K04513]
PRKCA (102043485): protein kinase C alpha [K02677; EC 2.7.11.13]
PRKCB (102041922): protein kinase C beta [K19662; EC 2.7.11.13]
102040754: protein kinase C gamma type-like [K19663; EC 2.7.11.13]
SGK1 (102037330): serum/glucocorticoid regulated kinase 1 [K13302; EC 2.7.11.1]

Compounds on the reference map, across all species
AMP; L-Arginine; L-Leucine; Phosphatidylinositol-3,4,5-trisphosphate

The pathway described above: mTOR signaling pathway - Geospiza fortis (medium ground-finch)
KEGG pathway gfr04150
Class: Environmental Information Processing > Signal transduction

The mammalian (mechanistic) target of rapamycin (mTOR) is a highly conserved serine/threonine protein kinase, which exists in two complexes termed mTOR complex 1 (mTORC1) and 2 (mTORC2). mTORC1 contains mTOR, Raptor, PRAS40, Deptor, mLST8, Tel2 and Tti1. mTORC1 is activated by the presence of growth factors, amino acids, energy status, stress and oxygen levels to regulate several biological processes, including lipid metabolism, autophagy, protein synthesis and ribosome biogenesis. On the other hand, mTORC2, which consists of mTOR, mSin1, Rictor, Protor, Deptor, mLST8, Tel2 and Tti1, responds to growth factors and controls cytoskeletal organization, metabolism and survival.

Related pathways
Glycerolipid metabolism; MAPK signaling pathway; Autophagy - animal; Regulation of actin cytoskeleton; Insulin signaling pathway
